Gut microbiome atlas model msp_1801: Butanoate metabolism
Organism: Haemophilus parahaemolyticus (metagenomic species pangenome msp_1801)
3 reactions.
The model file names no subsystems; reactions are grouped by the subsystem or pathway that their identifiers have in BiGG, VMH, KEGG or MetaCyc, so a group may be only a fragment of its pathway.

- H2O + Acetoacetyl-CoA -> CoA + H+ + Acetoacetate in the cytosol. Acetoacetyl-CoA hydrolase (EC 3.1.2.11), no gene assigned.
- H2O + Glutaconyl-1-CoA <-> 2-Hydroxyglutaryl-CoA in the cytosol. rxn02768 (EC 4.2.1.-), no gene assigned.
- Acetyl-CoA + 2-Hydroxyglutarate <-> Acetate + 2-Hydroxyglutaryl-CoA in the cytosol. (E)-Glutaconate CoA-transferase (EC 2.8.3.12), no gene assigned.